Clusters of the STRING functional association network
Organism: Sorghum bicolor

FACT complex, and Cdc73/Paf1 complex: A0A194YM58, A0A1B6P998, A0A1B6PIL6, C5WQC9_SORBI, C5X7A4_SORBI, C5XMK7_SORBI, C5XQ13_SORBI, C5YE49_SORBI, C5YH07_SORBI, C5YPC0_SORBI, C5YU80_SORBI
Cdc73/Paf1 complex: C5WQC9_SORBI, C5X7A4_SORBI, C5YE49_SORBI, C5YH07_SORBI, C5YPC0_SORBI
RNA 5-cap (guanine-N7)-methylation, and RNA Pol II CTD phosphorylation and interaction with CE: C5WNP9_SORBI, C5X264_SORBI, C5XZH6_SORBI, C5YCH9_SORBI, C5YHY1_SORBI
DNA methylation-dependent heterochromatin assembly, and DNA alkylation: A0A194YKD4, A0A194YR47, A0A1B6PCC0, A0A1B6PFB3, A0A1B6PHF0, A0A1B6Q0M1, A0A1B6Q7R2, A0A1B6Q8E3, A0A1B6QR11, A0A1W0VTZ3, A0A1Z5REK7, C5WMX0_SORBI, C5WWU8_SORBI, C5X500_SORBI, C5XGJ6_SORBI, C5YA80_SORBI, C5YHJ3_SORBI, C5YMQ8_SORBI, C5Z491_SORBI
Mixed, incl. DNA alkylation, and SNF2 domain-containing protein CLSY/DRD1: A0A194YKD4, A0A1B6PCC0, A0A1B6PFB3, A0A1B6Q0M1, A0A1B6Q7R2, A0A1B6Q8E3, A0A1B6QR11, A0A1W0VTZ3, A0A1Z5REK7, C5WMX0_SORBI, C5WWU8_SORBI, C5XGJ6_SORBI, C5YA80_SORBI, C5YHJ3_SORBI
Mixed, incl. Protein of unknown function (DUF3223), and Dicer dimerisation domain: A0A1B6PCC0, A0A1B6Q7R2, A0A1B6Q8E3, A0A1Z5REK7, C5YA80_SORBI, C5YHJ3_SORBI
SNF2 domain-containing protein CLSY/DRD1, and DNA alkylation: A0A194YKD4, A0A1B6Q0M1, A0A1B6QR11, A0A1W0VTZ3, C5WWU8_SORBI
Mediator complex, and AMP-binding enzyme C-terminal domain: A0A194YIF8, A0A194YIW1, A0A1B6PE66, A0A1B6PH07, A0A1B6PH98, A0A1B6PKB3, A0A1B6Q9U6, A0A1B6QBR2, MED20, A0A1B6QJR8, A0A1B6QLH9, A0A1B6QLU5, A0A1B6QPU6, A0A1B6QQP4, A0A1B6QQP6, A0A1Z5R148, A0A1Z5RDL2, A0A1Z5RKS4, A0A1Z5RN61, A0A1Z5S7Z2, C5WMR6_SORBI, C5WR87_SORBI, C5WUX6_SORBI, C5WV62_SORBI, C5WX98_SORBI, C5WZU1_SORBI, C5X4N7_SORBI, MED10, MED4, C5X7U8_SORBI, C5X869_SORBI, C5X8C9_SORBI, MED17, C5XFK8_SORBI, C5XGH5_SORBI, C5XHK3_SORBI, C5XHK4_SORBI, C5XJ11_SORBI, C5XQU2_SORBI, C5XSE2_SORBI, MED11, MED11-2, C5XXF2_SORBI, C5XYF4_SORBI, C5XYS4_SORBI, C5XZB6_SORBI, C5Y9M6_SORBI, C5YAG8_SORBI, C5YAI9_SORBI, C5YN47_SORBI, C5YUN2_SORBI, C5Z0E2_SORBI, C5Z1M2_SORBI, C5Z232_SORBI, C5Z4Q7_SORBI, C5Z6K4_SORBI, C5Z727_SORBI, C5Z8E3_SORBI, C5Z987_SORBI, S250_18C08.17
Mediator complex, and AMP-binding enzyme C-terminal domain: A0A194YIF8, A0A194YIW1, A0A1B6PH98, A0A1B6QJR8, A0A1B6QLU5, A0A1B6QQP4, A0A1B6QQP6, A0A1Z5RKS4, A0A1Z5S7Z2, C5WR87_SORBI, C5WV62_SORBI, C5WZU1_SORBI, C5X4N7_SORBI, MED10, C5X869_SORBI, C5XFK8_SORBI, C5XHK3_SORBI, C5XHK4_SORBI, C5XJ11_SORBI, C5XQU2_SORBI, C5XSE2_SORBI, C5XXF2_SORBI, C5XYF4_SORBI, C5XYS4_SORBI, C5XZB6_SORBI, C5Y9M6_SORBI, C5YAG8_SORBI, C5YN47_SORBI, C5Z0E2_SORBI, C5Z1M2_SORBI, C5Z4Q7_SORBI, C5Z6K4_SORBI, C5Z727_SORBI, C5Z8E3_SORBI, C5Z987_SORBI, S250_18C08.17
Mixed, incl. Mediator complex, and Positive regulation of flavonoid biosynthetic process: A0A194YIF8, A0A194YIW1, A0A1B6PH98, A0A1B6QLU5, A0A1Z5RKS4, A0A1Z5S7Z2, C5WR87_SORBI, C5WV62_SORBI, C5X4N7_SORBI, MED10, C5X869_SORBI, C5XFK8_SORBI, C5XHK3_SORBI, C5XHK4_SORBI, C5XJ11_SORBI, C5XQU2_SORBI, C5XXF2_SORBI, C5XYF4_SORBI, C5XYS4_SORBI, C5XZB6_SORBI, C5Y9M6_SORBI, C5YAG8_SORBI, C5YN47_SORBI, C5Z0E2_SORBI, C5Z1M2_SORBI, C5Z4Q7_SORBI, C5Z6K4_SORBI, C5Z727_SORBI, C5Z8E3_SORBI, C5Z987_SORBI, S250_18C08.17
Mediator complex, and Positive regulation of flavonoid biosynthetic process: A0A194YIW1, A0A1B6PH98, A0A1B6QLU5, A0A1Z5RKS4, A0A1Z5S7Z2, C5WR87_SORBI, C5WV62_SORBI, C5X4N7_SORBI, MED10, C5X869_SORBI, C5XFK8_SORBI, C5XHK3_SORBI, C5XHK4_SORBI, C5XJ11_SORBI, C5XQU2_SORBI, C5XXF2_SORBI, C5XYF4_SORBI, C5XZB6_SORBI, C5Y9M6_SORBI, C5YN47_SORBI, C5Z0E2_SORBI, C5Z4Q7_SORBI, C5Z6K4_SORBI, C5Z727_SORBI, C5Z987_SORBI, S250_18C08.17
Mixed, incl. Core mediator complex, and Mediator of RNA polymerase II transcription subunit 22: A0A1B6PH98, A0A1B6QLU5, A0A1Z5RKS4, A0A1Z5S7Z2, C5WR87_SORBI, C5WV62_SORBI, C5X4N7_SORBI, MED10, C5X869_SORBI, C5XFK8_SORBI, C5XJ11_SORBI, C5XQU2_SORBI, C5XXF2_SORBI, C5XYF4_SORBI, C5XZB6_SORBI, C5Y9M6_SORBI, C5YN47_SORBI, C5Z0E2_SORBI, C5Z6K4_SORBI, C5Z987_SORBI, S250_18C08.17
Mixed, incl. Core mediator complex, and Mediator of RNA polymerase II transcription subunit 22: A0A1B6PH98, A0A1B6QLU5, A0A1Z5RKS4, A0A1Z5S7Z2, C5WV62_SORBI, C5X4N7_SORBI, MED10, C5X869_SORBI, C5XJ11_SORBI, C5XQU2_SORBI, C5XXF2_SORBI, C5XZB6_SORBI, C5Y9M6_SORBI, C5YN47_SORBI, C5Z6K4_SORBI, S250_18C08.17
Mixed, incl. Core mediator complex, and Mediator complex, subunit Med7/Med21-like: A0A1B6PH98, A0A1Z5S7Z2, C5X4N7_SORBI, MED10, C5XQU2_SORBI, C5XXF2_SORBI, C5XZB6_SORBI, C5Y9M6_SORBI, C5YN47_SORBI, C5Z6K4_SORBI, S250_18C08.17
Mediator complex, subunit Med7/Med21-like, and Core mediator complex: MED10, C5XZB6_SORBI, C5Y9M6_SORBI, C5Z6K4_SORBI, S250_18C08.17
Mediator complex: A0A1B6PE66, A0A1B6PH07, A0A1B6PKB3, A0A1B6QBR2, MED20, A0A1B6QLH9, A0A1Z5R148, A0A1Z5RDL2, A0A1Z5RN61, C5WMR6_SORBI, C5WX98_SORBI, MED4, MED17, C5XGH5_SORBI, MED11, MED11-2, C5YAI9_SORBI, C5YUN2_SORBI, C5Z232_SORBI
Mediator complex: A0A1B6PE66, A0A1B6PH07, A0A1B6PKB3, A0A1B6QBR2, MED20, A0A1Z5R148, A0A1Z5RDL2, A0A1Z5RN61, C5WMR6_SORBI, C5WX98_SORBI, C5YUN2_SORBI, C5Z232_SORBI
Mixed, incl. Med25/PTOV1, and Regulation of cell wall pectin metabolic process: A0A1B6QBR2, C5WMR6_SORBI, C5WX98_SORBI, C5YUN2_SORBI, C5Z232_SORBI
Cytosolic small ribosomal subunit, and Ribosomal protein S6e: A0A1B6P7Q6, A0A1B6PU65, A0A1B6QFI8, A0A1B6QHR4, A0A1B6QMI3, A0A1B6QNT2, A0A1W0VWV3, A0A1W0W006, A0A1W0W072, A0A1W0W412, A0A1W0W7C8, A0A1W0W7E0, A0A1Z5R610, A0A1Z5RPD6, A0A1Z5S482, A0A1Z5S5F3, A0A1Z5S9M6, A0A1Z5SAA0, A0A1Z5SBA4, C5WQX5_SORBI, C5WV32_SORBI, C5WX50_SORBI, C5WZW1_SORBI, C5XAE4_SORBI, C5XB53_SORBI, C5XCB5_SORBI, C5XDG5_SORBI, C5XE18_SORBI, C5XIE4_SORBI, C5XIN8_SORBI, C5XMD2_SORBI, C5XQP0_SORBI, C5XV41_SORBI, C5XZ84_SORBI, C5Y3N7_SORBI, C5YDP0_SORBI, C5YFQ2_SORBI, C5YGH8_SORBI, C5YH46_SORBI, C5YM25_SORBI, C5YMD1_SORBI, C5YNS4_SORBI, C5YR16_SORBI, C5YW39_SORBI, C5YY90_SORBI, C5YZS0_SORBI, C5Z4K7_SORBI, C5Z622_SORBI
Mixed, incl. Mediator complex protein , and Metabolism of nitric oxide: NOS3 activation and regulation: A0A1B6QLH9, MED4, MED17, C5XGH5_SORBI, MED11, MED11-2, C5YAI9_SORBI
Cytosolic small ribosomal subunit, and Ribosomal protein S6e: A0A1B6P7Q6, A0A1B6PU65, A0A1B6QHR4, A0A1B6QMI3, A0A1B6QNT2, A0A1W0VWV3, A0A1W0W006, A0A1W0W072, A0A1W0W412, A0A1W0W7C8, A0A1Z5R610, A0A1Z5RPD6, A0A1Z5S482, A0A1Z5S5F3, A0A1Z5S9M6, A0A1Z5SAA0, A0A1Z5SBA4, C5WQX5_SORBI, C5WV32_SORBI, C5WX50_SORBI, C5WZW1_SORBI, C5XB53_SORBI, C5XCB5_SORBI, C5XDG5_SORBI, C5XE18_SORBI, C5XIN8_SORBI, C5XMD2_SORBI, C5XQP0_SORBI, C5XV41_SORBI, C5XZ84_SORBI, C5Y3N7_SORBI, C5YDP0_SORBI, C5YFQ2_SORBI, C5YGH8_SORBI, C5YH46_SORBI, C5YM25_SORBI, C5YMD1_SORBI, C5YNS4_SORBI, C5YR16_SORBI, C5YW39_SORBI, C5YZS0_SORBI, C5Z4K7_SORBI, C5Z622_SORBI
Structural constituent of chromatin, and HDACs deacetylate histones: A0A194YHQ5, A0A194YII6, A0A194YRM2, A0A194YRP8, A0A1B6P8H3, A0A1B6PJF5, A0A1B6Q7B1, A0A1B6Q7F3, A0A1B6QHZ0, A0A1B6QLV9, A0A1B6QQG3, A0A1W0VVX1, A0A1W0VY87, A0A1W0W1Y5, A0A1W0W4A9, A0A1W0W662, A0A1Z5R8Y0, A0A1Z5RD69, A0A1Z5RN20, A0A1Z5S5T6, A0A1Z5S992, C5WMG6_SORBI, C5WMX3_SORBI, C5WPC4_SORBI, C5WQP5_SORBI, C5WRI8_SORBI, C5WTL6_SORBI, C5WXQ0_SORBI, C5X3X0_SORBI, C5X4Q7_SORBI, C5X6L4_SORBI, C5X6W6_SORBI, C5X829_SORBI, C5XAK6_SORBI, C5XAT8_SORBI, C5XAT9_SORBI, C5XBR4_SORBI, C5XDK0_SORBI, C5XI77_SORBI, C5XP45_SORBI, C5XPA5_SORBI, C5XPC6_SORBI, C5XPC7_SORBI, C5XTP6_SORBI, C5XU80_SORBI, C5XY14_SORBI, C5Y096_SORBI, C5YJD0_SORBI, C5YJQ0_SORBI, C5YM38_SORBI, C5YN03_SORBI, C5YPM8_SORBI, C5YYL4_SORBI, C5YZA2_SORBI, C5YZY0_SORBI, C5Z4W5_SORBI, Sb0012s019770
Nucleosome core, and Histone H3: A0A1B6P8H3, A0A1B6Q7F3, A0A1B6QLV9, A0A1W0VVX1, A0A1W0VY87, A0A1W0W1Y5, A0A1W0W662, A0A1Z5RD69, A0A1Z5S992, C5WMX3_SORBI, C5WPC4_SORBI, C5WQP5_SORBI, C5WRI8_SORBI, C5WTL6_SORBI, C5WXQ0_SORBI, C5X4Q7_SORBI, C5X6L4_SORBI, C5X829_SORBI, C5XAK6_SORBI, C5XAT8_SORBI, C5XAT9_SORBI, C5XBR4_SORBI, C5XDK0_SORBI, C5XI77_SORBI, C5XP45_SORBI, C5XPA5_SORBI, C5XPC6_SORBI, C5XPC7_SORBI, C5Y096_SORBI, C5YJD0_SORBI, C5YM38_SORBI, C5YPM8_SORBI, C5YYL4_SORBI, C5YZA2_SORBI, C5YZY0_SORBI
Nucleosome core: A0A1B6P8H3, A0A1B6Q7F3, A0A1B6QLV9, A0A1W0W662, A0A1Z5S992, C5WMX3_SORBI, C5WPC4_SORBI, C5WQP5_SORBI, C5WRI8_SORBI, C5WTL6_SORBI, C5WXQ0_SORBI, C5X4Q7_SORBI, C5X6L4_SORBI, C5XAT8_SORBI, C5XBR4_SORBI, C5XDK0_SORBI, C5XP45_SORBI, C5XPA5_SORBI, C5XPC6_SORBI, C5XPC7_SORBI, C5Y096_SORBI, C5YJD0_SORBI, C5YM38_SORBI, C5YPM8_SORBI, C5YYL4_SORBI, C5YZA2_SORBI, C5YZY0_SORBI
Nucleosome core, and At5g08430-like: A0A1B6P8H3, A0A1B6Q7F3, A0A1B6QLV9, A0A1W0W662, A0A1Z5S992, C5WMX3_SORBI, C5WPC4_SORBI, C5WQP5_SORBI, C5WRI8_SORBI, C5WTL6_SORBI, C5WXQ0_SORBI, C5X6L4_SORBI, C5XAT8_SORBI, C5XP45_SORBI, C5XPA5_SORBI, C5XPC6_SORBI, C5XPC7_SORBI, C5Y096_SORBI, C5YM38_SORBI, C5YZA2_SORBI, C5YZY0_SORBI
Nucleosome core, and At5g08430-like: A0A1B6P8H3, A0A1B6Q7F3, A0A1B6QLV9, A0A1W0W662, A0A1Z5S992, C5WMX3_SORBI, C5WRI8_SORBI, C5WTL6_SORBI, C5WXQ0_SORBI, C5X6L4_SORBI, C5XPA5_SORBI, C5XPC6_SORBI, C5Y096_SORBI, C5YM38_SORBI, C5YZA2_SORBI, C5YZY0_SORBI
Mixed, incl. Histone H3/CENP-A, and At5g08430-like: A0A1B6P8H3, A0A1B6Q7F3, A0A1W0W662, A0A1Z5S992, C5WMX3_SORBI, C5WTL6_SORBI, C5X6L4_SORBI, C5XPA5_SORBI, C5Y096_SORBI, C5YM38_SORBI, C5YZY0_SORBI
Mixed, incl. Histone H3/CENP-A, and Histone H4: A0A1B6Q7F3, A0A1W0W662, A0A1Z5S992, C5X6L4_SORBI, C5XPA5_SORBI, C5Y096_SORBI
Cytosolic small ribosomal subunit, and Ribosomal protein S6e: A0A1B6QHR4, A0A1B6QNT2, A0A1W0W006, A0A1W0W412, A0A1W0W7C8, A0A1Z5S482, A0A1Z5S5F3, A0A1Z5SBA4, C5WV32_SORBI, C5WZW1_SORBI, C5XB53_SORBI, C5XCB5_SORBI, C5XDG5_SORBI, C5XIN8_SORBI, C5XMD2_SORBI, C5XQP0_SORBI, C5XV41_SORBI, C5XZ84_SORBI, C5YFQ2_SORBI, C5YH46_SORBI, C5YM25_SORBI, C5YNS4_SORBI, C5YR16_SORBI, C5Z4K7_SORBI, C5Z622_SORBI
Mixed, incl. At5g08430-like, and Histone H4: A0A1B6P8H3, C5WMX3_SORBI, C5WTL6_SORBI, C5YM38_SORBI, C5YZY0_SORBI
Cytosolic small ribosomal subunit, and Ribosomal protein S6e: A0A1B6QHR4, A0A1W0W006, A0A1W0W412, A0A1W0W7C8, A0A1Z5S482, A0A1Z5S5F3, A0A1Z5SBA4, C5WV32_SORBI, C5WZW1_SORBI, C5XDG5_SORBI, C5XIN8_SORBI, C5XMD2_SORBI, C5XQP0_SORBI, C5XV41_SORBI, C5XZ84_SORBI, C5YFQ2_SORBI, C5YH46_SORBI, C5YM25_SORBI, C5YR16_SORBI, C5Z622_SORBI
Chromatin remodeling at centromere, and Histone H4: A0A1W0VVX1, A0A1W0W1Y5, C5X829_SORBI, C5XAK6_SORBI, C5XI77_SORBI
Mixed, incl. Regulation of PTEN gene transcription, and HDACs deacetylate histones: A0A194YHQ5, A0A194YII6, A0A194YRM2, A0A194YRP8, A0A1B6PJF5, A0A1B6Q7B1, A0A1B6QHZ0, A0A1B6QQG3, A0A1W0W4A9, A0A1Z5R8Y0, A0A1Z5RN20, A0A1Z5S5T6, C5WMG6_SORBI, C5X3X0_SORBI, C5X6W6_SORBI, C5XTP6_SORBI, C5XU80_SORBI, C5XY14_SORBI, C5YJQ0_SORBI, C5YN03_SORBI, C5Z4W5_SORBI, Sb0012s019770
Mixed, incl. Regulation of PTEN gene transcription, and HDACs deacetylate histones: A0A194YHQ5, A0A194YII6, A0A194YRP8, A0A1B6PJF5, A0A1B6Q7B1, A0A1B6QHZ0, A0A1B6QQG3, A0A1W0W4A9, A0A1Z5R8Y0, A0A1Z5S5T6, C5WMG6_SORBI, C5X6W6_SORBI, C5XY14_SORBI, C5YJQ0_SORBI, C5YN03_SORBI, C5Z4W5_SORBI, Sb0012s019770
Mixed, incl. Polycomb protein, VEFS-Box, and CXC domain: A0A1B6PJF5, A0A1B6QHZ0, A0A1B6QQG3, A0A1W0W4A9, A0A1Z5R8Y0, A0A1Z5S5T6, C5WMG6_SORBI, C5X6W6_SORBI, C5YN03_SORBI, C5Z4W5_SORBI
Mixed, incl. CXC domain, and jmjN domain: A0A1B6QQG3, A0A1W0W4A9, A0A1Z5R8Y0, A0A1Z5S5T6, C5WMG6_SORBI
Chromo/chromo shadow domain, and Zinc finger, CCCH-type, TRM13: A0A194YHQ5, A0A194YRP8, A0A1B6Q7B1, C5XY14_SORBI, Sb0012s019770
Cytosolic small ribosomal subunit, and Ribosomal protein S6e: A0A1W0W006, A0A1W0W7C8, A0A1Z5S482, A0A1Z5S5F3, A0A1Z5SBA4, C5WV32_SORBI, C5WZW1_SORBI, C5XIN8_SORBI, C5XQP0_SORBI, C5XV41_SORBI, C5YFQ2_SORBI, C5YH46_SORBI, C5YM25_SORBI, C5YR16_SORBI, C5Z622_SORBI
Mixed, incl. Associated with SET domains, and Cell cycle G2/M phase transition: A0A194YRM2, A0A1Z5RN20, C5X3X0_SORBI, C5XTP6_SORBI, C5XU80_SORBI
Mixed, incl. Histone H2A, C-terminal domain, and NAP-like superfamily: A0A194YIK6, A0A194YRG7, A0A1B6P9Z6, A0A1B6PSM4, A0A1B6PT29, A0A1W0VRB9, A0A1W0W180, A0A1Z5RHR6, C5WPC3_SORBI, C5WS22_SORBI, C5X685_SORBI, C5YEF5_SORBI
